Nitrogen metabolism - Stenotrophomonas maltophilia K279a
KEGG pathway sml00910
Organism: Stenotrophomonas maltophilia K279a (Prokaryotes > Bacteria > other Gammaproteobacteria > Stenotrophomonas)
The steps and any description are KEGG's general ones. This genome's genes are matched to them by orthology.
Class: Metabolism > Energy metabolism

The biological process of the nitrogen cycle is a complex interplay among many microorganisms catalyzing different reactions, where nitrogen is found in various oxidation states ranging from +5 in nitrate to -3 in ammonia. The core nitrogen cycle involves four reduction pathways and two oxidation pathways. Nitrogen fixation is the process of reducing atmospheric molecular nitrogen to ammonia, a biologically useful reduced form incorporated into amino acids and other vital compounds. The ability of fixing atmospheric nitrogen by the nitrogenase enzyme complex is present in restricted prokaryotes (diazotrophs). The other reduction pathways are assimilatory nitrate reduction and dissimilatory nitrate reduction both for conversion to ammonia, and denitrification. Denitrification is a respiration in which nitrate or nitrite is reduced as a terminal electron acceptor under low oxygen or anoxic conditions, producing gaseous nitrogen compounds (N2, NO and N2O) to the atmosphere. The two oxidation pathways are nitrification and anaerobic ammonium oxidation (anammox). Nitrification is the oxidation of ammonia (NH3) with oxygen into nitrite followed by the oxidation of nitrite into nitrate. The first step is performed by ammonia-oxidizing microorganisms (e.g., Nitrosomonas and Nitrosococcus) and the second step by nitrite-oxidizing microorganisms (e.g., Nitrobacter). Anammox is a biochemical process of oxidizing ammonium (NH4+) into dinitrogen gas (N2) using nitrite as an electron acceptor. It occurs in the anammoxosome, a membrane bound compartment inside the cytoplasm, of anammox bacteria (e.g., Planctomycetes).

Dissimilatory nitrate reduction, nitrate => ammonia (module M00530, partly present):
1) Nitrate => Nitrite. Nitrite + Acceptor + H2O <=> Nitrate + Reduced acceptor (R00798, EC 1.7.99.-). Catalysed by nitrate reductase / nitrite oxidoreductase, alpha subunit: narG (Smlt2774); nitrate reductase / nitrite oxidoreductase, beta subunit: narH (Smlt2773); nitrate reductase gamma subunit: narI (Smlt2771). Alternatively: Nitrate + Hydroquinone <=> Nitrite + Quinone + H2O (R09497, EC 1.7.5.1). Catalysed by nitrate reductase / nitrite oxidoreductase, alpha subunit: narG; nitrate reductase / nitrite oxidoreductase, beta subunit: narH; nitrate reductase gamma subunit: narI.
2) Nitrite => Ammonia. Reaction R00787 or R05712. No gene is listed for this step.

Further reactions:
* Ammonia => L-Glutamine. ATP + L-Glutamate + Ammonia <=> ADP + Orthophosphate + L-Glutamine (R00253, EC 6.3.1.2). Catalysed by glutamine synthetase: glnA (Smlt0151), Smlt1580.
* L-Glutamate <=> Ammonia. L-Glutamate + NAD+ + H2O <=> 2-Oxoglutarate + Ammonia + NADH + H+ (R00243, EC 1.4.1.2). Catalysed by glutamate dehydrogenase: Smlt3167.
* L-Glutamate <=> Ammonia. L-Glutamate + NADP+ + H2O <=> 2-Oxoglutarate + Ammonia + NADPH + H+ (R00248, EC 1.4.1.13). Catalysed by glutamate synthase (NADPH) large chain: gltB (Smlt0109); glutamate synthase (NADPH) small chain: gltD (Smlt0108).
* L-Glutamine => L-Glutamate. 2 L-Glutamate + NADP+ <=> L-Glutamine + 2-Oxoglutarate + NADPH + H+ (R00114, EC 1.4.1.13). Catalysed by glutamate synthase (NADPH) large chain: gltB; glutamate synthase (NADPH) small chain: gltD.
* CO2 => HCO3-. HCO3- + H+ <=> CO2 + H2O (R10092, EC 4.2.1.1). Catalysed by carbonic anhydrase: Smlt3158.
* 2-Nitropropane => Nitrite. Ethylnitronate + Oxygen + Reduced FMN <=> Acetaldehyde + Nitrite + FMN + H2O (R00025, EC 1.13.12.16). Catalysed by nitronate monooxygenase: Smlt1372.

Other genes on the map:
* narK2 (Smlt2769): putative MFS transmembrane nitrite extrusion transporter protein [K02575]
* narK (Smlt2775): putative Major Facilitator Superfamily transmembrane nitrite extrusion protein [K02575]

Compounds on the reference map, across all species:
Oxygen; CO2; Ammonia; L-Glutamate; Formate; L-Glutamine; Nitrite; Carbamoyl phosphate; Hydroxylamine; Nitrate; HCO3-; Formamide; Nitric oxide; Nitrogen; Nitrile; Nitrous oxide; Cyanate; Carbamate; Hydrazine; Nitroalkane

Related pathways:
* Arginine biosynthesis; Alanine, aspartate and glutamate metabolism; Cyanoamino acid metabolism; Glyoxylate and dicarboxylate metabolism; Methane metabolism; Other carbon fixation pathways
